Pathway: Steroid biosynthesis - Qipengyuania flava
KEGG pathway efv00100
Organism: Qipengyuania flava (Prokaryotes > Bacteria > Alphaproteobacteria > Qipengyuania)
Genes are placed on KEGG's reference pathway by orthology. The organism may not use every step.
Class: Metabolism > Lipid metabolism

[Reactions]
* Delta7-Avenasterol => 5-Dehydroavenasterol. Delta7-Avenasterol + 2 Ferrocytochrome b5 + Oxygen + 2 H+ <=> 5-Dehydroavenasterol + 2 Ferricytochrome b5 + 2 H2O (R07486, EC 1.14.19.20). Catalysed by Delta7-sterol 5-desaturase: CHH26_00720.
* Episterol => 5-Dehydroepisterol. Episterol + 2 Ferrocytochrome b5 + Oxygen + 2 H+ <=> 5-Dehydroepisterol + 2 Ferricytochrome b5 + 2 H2O (R07491, EC 1.14.19.20). Catalysed by Delta7-sterol 5-desaturase: CHH26_00720.
* Lathosterol => 7-Dehydrocholesterol. Lathosterol + 2 Ferrocytochrome b5 + Oxygen + 2 H+ <=> 7-Dehydrocholesterol + 2 Ferricytochrome b5 + 2 H2O (R07215, EC 1.14.19.20). Catalysed by Delta7-sterol 5-desaturase: CHH26_00720.
* Episterol => 5,7,24(28)-Ergostatrienol. Episterol + 2 Ferrocytochrome b5 + Oxygen + 2 H+ <=> 5,7,24(28)-Ergostatrienol + 2 Ferricytochrome b5 + 2 H2O (R07505). Catalysed by Delta7-sterol 5-desaturase: CHH26_00720.
